A KEGG organism pathway
Organism: Chryseobacterium carnipullorum (Prokaryotes > Bacteria > Bacteroidota > Chryseobacterium)
Genes are placed on KEGG's reference pathway by orthology. The organism may not use every step.

[Genes]
EG346_20920: peptidylprolyl isomerase [K03767; EC 5.2.1.8]

This pathway is Viral life cycle - HIV-1 - Chryseobacterium carnipullorum.
KEGG pathway ccau03250
Class: Genetic Information Processing > Information processing in viruses
